LPS core biosynthesis in Helicobacter acinonychis str. Sheeba

Class: Bacterial outer membrane biogenesis. Proteins placed by automatic annotation (unreviewed entries).

Member: lipid IVA 3-deoxy-D-manno-octulosonic acid transferase (EC 2.4.99.12). Genes: kdtA (Hac_1033, Q17X29)
  lipid IVA (E. coli) + CMP-3-deoxy-beta-D-manno-octulosonate = alpha-Kdo-(2->6)-lipid IVA (E. coli) + CMP + H(+) [RHEA:28066]
